PBX4: predicted functional interactions
Reactome functional interaction network. Organism: Homo sapiens.

- PBX4 has a predicted functional interaction (classifier score) with GATA5 (0.90), HOXB5 (0.93), HOXC5 (0.95), HOXD4 (0.97), MEIS1 (0.99), MEIS2 (0.98), MEIS3 (0.97), MEIS3P1 (0.91), MEIS3P2 (0.91), NR3C2 (0.88), PBX2 (0.93), PKNOX1 (0.93), PKNOX2 (0.93), SERTAD1 (0.91), ZNF276 (0.91).